Organism: Malus domestica
Source: MapMan bin assignment (PLAZA 5.0)

Genes assigned to this bin (6):
MD05G1054600 MD08G1016400 MD10G1062100 MD13G1015100 MD15G1015400 MD16G1012800

MapMan bin: RNA biosynthesis > transcriptional regulation > transcription factor (BBR/BPC)
Identifier: 15.5.32
Parent bin: RNA biosynthesis > transcriptional regulation
